Phosphonate and phosphinate metabolism - Paenibacillus tundrae
KEGG pathway ptun00440
Organism: Paenibacillus tundrae (Prokaryotes > Bacteria > Bacilli > Paenibacillus)
The steps and any description are KEGG's general ones. This genome's genes are matched to them by orthology.
Only part of this genome's gene assignments is listed here.
Class: Metabolism > Metabolism of other amino acids

Reactions
- alpha-D-Ribose 1,2-cyclic phosphate 5-phosphate => D-Ribose 1,5-bisphosphate. alpha-D-Ribose 1,2-cyclic phosphate 5-phosphate + H2O <=> D-Ribose 1,5-bisphosphate (R10205, EC 3.1.4.55). Catalysed by phosphoribosyl 1,2-cyclic phosphate phosphodiesterase: V6W81_06825.
